Organism: Ornithinicoccus hortensis. Proteins placed by automatic annotation (unreviewed entries).

Sub-pathway: D-glyceraldehyde 3-phosphate and glycerone phosphate from D-glucose
Step 3 of 4: 6-phosphofructokinase (EC 2.7.1.11). Genes: pfkA (FB467_0267, A0A542YM88)
  beta-D-fructose 6-phosphate + ATP = beta-D-fructose 1,6-bisphosphate + ADP + H(+) [RHEA:16109]
Step 4 of 4: fructose-bisphosphate aldolase (EC 4.1.2.13). Genes: FB467_3505 (A0A542YWH0)
  beta-D-fructose 1,6-bisphosphate = D-glyceraldehyde 3-phosphate + dihydroxyacetone phosphate [RHEA:14729]

Sub-pathway: D-glyceraldehyde 3-phosphate from glycerone phosphate
Step 1 of 1: triose-phosphate isomerase (EC 5.3.1.1). Genes: tpiA (FB467_2234, A0A542YSP3), FB467_2952 (A0A542YUN6)
  D-glyceraldehyde 3-phosphate = dihydroxyacetone phosphate [RHEA:18585]

Sub-pathway: pyruvate from D-glyceraldehyde 3-phosphate
Step 2 of 5: phosphoglycerate kinase (EC 2.7.2.3). Genes: pgk (FB467_2233, A0A542YSM4)
  (2R)-3-phosphoglycerate + ATP = (2R)-3-phospho-glyceroyl phosphate + ADP [RHEA:14801]
Step 3 of 5: phosphoglycerate mutase (2,3-diphosphoglycerate-dependent) (EC 5.4.2.11); phosphoglycerate mutase (2,3-diphosphoglycerate-independent) (EC 5.4.2.12). Genes: FB467_0929 (A0A542YP08)
  (2R)-2-phosphoglycerate = (2R)-3-phosphoglycerate [RHEA:15901]
Step 4 of 5: phosphopyruvate hydratase (EC 4.2.1.11). Genes: eno (FB467_3252, A0A542YVI2)
  (2R)-2-phosphoglycerate = phosphoenolpyruvate + H2O [RHEA:10164]
Step 5 of 5: pyruvate kinase (EC 2.7.1.40). Genes: FB467_2199 (A0A542YSJ6)
  pyruvate + ATP = phosphoenolpyruvate + ADP + H(+) [RHEA:18157]

Not placed at a step:
Other members. Genes: FB467_2819 (A0A542YUA3)

Pathway: glycolysis (carbohydrate degradation) in Ornithinicoccus hortensis.
